Purine nucleoside salvage in Desulfobacter latus

Class: Purine metabolism. Proteins placed by automatic annotation (unreviewed entries).

Member: purine-nucleoside phosphorylase (EC 2.4.2.1). Genes: mtnP (HXW94_04415, A0A850TA33)
  a purine D-ribonucleoside + phosphate = a purine nucleobase + alpha-D-ribose 1-phosphate [RHEA:19805]
Other members. Genes: HXW94_13250 (A0A850T4C9)
